Carbohydrate-active enzymes of one genome, by CAZy family (locus or protein name [GenBank protein]).
Glycoside Hydrolases (GH) in 46 proteins; GlycosylTransferases (GT) in 43 proteins; Carbohydrate Esterases (CE) in 3 proteins; Carbohydrate-Binding Modules (CBM) in 12 proteins

GH1 (2): AU96_16590 [AHQ30984.1]; AU96_20715 [AHQ31685.1]
GH3 (2): AU96_10675 [AHQ30001.1]; AU96_12250 [AHQ30269.1]
GH4 (2): AU96_10005 [AHQ29890.1]; AU96_23590 [AHQ32143.2]
GH8 (1): AU96_19780 [AHQ31527.1]
GH13 (4): AU96_06080 [AHQ29217.1]; AU96_20075 (MalS) [AHQ31577.1]; AU96_24325 [AHQ32272.1]; AU96_08690 [AHQ29656.1]
GH18+CBM5 (1): AU96_00095 [AHQ28217.1]
GH19 (1): AU96_06730 (fragment) [AHQ29328.1]
GH19+CBM73 (1): AU96_01370 [AHQ28436.1]
GH23 (5): AU96_25120 [AHQ32390.1]; AU96_14560 [AHQ30635.1]; AU96_07185 (EmtA) [AHQ29401.1]; AU96_15590 [AHQ30808.1]; AU96_16970 (MltC) [AHQ31046.2]
GH23+CBM50+CBM50 (1): AU96_01510 (MltD) [AHQ28457.2]
GH24 (2): AU96_19705 (fragment) [AHQ31515.1]; AU96_06640 [AHQ29315.1]
GH31 (3): AU96_20545 [AHQ31663.1]; AU96_22060 [AHQ31897.1]; AU96_00230 [AHQ28240.1]
GH33 (1): AU96_10425 [AHQ29962.1]
GH37 (2): AU96_19695 (TreF) [AHQ31513.1]; AU96_07200 (TreA) [AHQ29404.1]
GH43 (1): AU96_00880 [AHQ28349.1]
GH73 (2): AU96_20065 [AHQ31576.1]; AU96_10835 (FlgJ) [AHQ30028.1]
GH77 (1): AU96_19215 (MalQ) [AHQ31427.1]
GH102 (1): AU96_16230 (MltA) [AHQ30922.1]
GH103 (1): AU96_15330 [AHQ30762.1]
GH105 (1): AU96_06365 [AHQ29264.1]
GH108 (2): AU96_08145 [AHQ29558.1]; AU96_00085 [AHQ28215.1]
GH127 (1): AU96_20155 [AHQ31592.1]
GH186 (2): AU96_11015 (MdoG) [AHQ30060.1]; AU96_08335 (MdoD) [AHQ29591.1]
GHnc (1): AU96_20835 [AHQ31704.1]
GT1 (1): AU96_14990 [AHQ30709.1]
GT2 (10): AU96_03015 [AHQ28720.1]; AU96_20325 [AHQ31622.1]; AU96_11975 [AHQ30220.1]; AU96_12930 [AHQ30379.1]; AU96_19790 (BcsA) [AHQ31529.1]; AU96_11010 [AHQ30059.1]; AU96_11825 [AHQ30191.1]; AU96_11955 [AHQ30216.1]; AU96_11815 [AHQ30189.1]; AU96_13495 (short fragment) [AHQ30472.1]
GT4 (6): AU96_11930 [AHQ30211.1]; AU96_11900 [AHQ30205.1]; AU96_20400 [AHQ31637.1]; AU96_20360 [AHQ31629.1]; AU96_11820 [AHQ30190.1]; AU96_20385 [AHQ31634.2]
GT5 (1): AU96_19320 (GlgA) [AHQ31448.1]
GT8 (2): AU96_20375 [AHQ31632.1]; AU96_20380 [AHQ31633.1]
GT9 (3): AU96_20350 [AHQ31627.1]; AU96_20345 [AHQ31626.1]; AU96_20405 [AHQ31638.1]
GT19 (1): AU96_01350 (LpxB) [AHQ28432.1]
GT20 (1): AU96_06270 [AHQ29248.1]
GT26 (1): AU96_21535 [AHQ31821.1]
GT28 (1): AU96_00760 (MurG) [AHQ28327.2]
GT30 (1): AU96_20410 [AHQ31639.1]
GT35 (2): AU96_19220 [AHQ31428.1]; AU96_19315 [AHQ31447.1]
GT51 (4): AU96_19100 (MrcA) [AHQ31407.1]; AU96_01135 (MrcB) [AHQ28391.1]; AU96_18160 (MtgA) [AHQ31248.1]; AU96_14345 [AHQ30599.1]
GT56 (1): AU96_21525 [AHQ31819.1]
GT73 (1): AU96_20365 [AHQ31630.1]
GT83 (1): AU96_12945 (ArnT) [AHQ30382.2]
GT119 (2): AU96_00755 [AHQ28326.1]; AU96_03430 [AHQ28793.1]
GT120 (1): AU96_21530 [AHQ31820.1]
GT121 (1): AU96_20355 [AHQ31628.1]
GTnc (2): AU96_11965 [AHQ30218.1]; AU96_22865 [AHQ32026.1]
CE8 (1): AU96_04215 [AHQ28912.1]
CE9 (1): AU96_03685 (NagA) [AHQ28828.1]
CE11 (1): AU96_00790 (LpxC) [AHQ28333.1]
CBM34+GH13 (1): AU96_02180 [AHQ28571.1]
CBM48+GH13 (4): AU96_08695 [AHQ29657.1]; AU96_19330 [AHQ31450.1]; AU96_08685 [AHQ29655.1]; AU96_19335 [AHQ31451.1]
CBM50 (4): AU96_06475 [AHQ29285.1]; AU96_15840 (NlpD) [AHQ30853.1]; AU96_16515 [AHQ30970.1]; AU96_15110 [AHQ30730.1]

The entry described above is Salmonella enterica subsp. enterica serovar Enteritidis str. SA20094642.